Heparin biosynthesis in Camelus ferus

Class: Glycan metabolism. Proteins placed by automatic annotation (unreviewed entries).

Member: heparosan-N-sulfate-glucuronate 5-epimerase (EC 5.1.3.17). Genes: GLCE (A0A8B8S6C9)
  [heparosan-N-sulfate](n) = [heparan-N-sulfate](n) [RHEA:20197]
Member: [heparan sulfate]-glucosamine N-sulfotransferase (EC 2.8.2.8). Genes: NDST1 (A0A8B8STZ3)
  alpha-D-glucosaminyl-[heparan sulfate](n) + 3'-phosphoadenylyl sulfate = N-sulfo-alpha-D-glucosaminyl-[heparan sulfate](n) + adenosine 3',5'-bisphosphate + 2 H(+) [RHEA:21980]
Other members. Genes: NDST2 (S9XMN6), LOC102522315 (A0A8B6YG49), NDST3 (A0A8B8RM94)
